# Predicted complex DLG3-MAGI2-MAGI3-RHBDL1 and others
Organism: Homo sapiens
Complex Portal accession: CPX-21631

Components:
RHBDL1 (Rhomboid-related protein 1, UniProt O75783)
TCL1B (T-cell leukemia/lymphoma protein 1B, UniProt O95988)
MAGI3 (Membrane-associated guanylate kinase, WW and PDZ domain-containing protein 3, UniProt Q5TCQ9)
MAGI2 (Membrane-associated guanylate kinase, WW and PDZ domain-containing protein 2, UniProt Q86UL8)
DLG3 (MAGUK scaffold protein DLG3, UniProt Q92796)

hu.MAP: huMAP3_10326.1
Evidence: machine learning method evidence used in automatic assertion (ECO:0008004)